Methylglyoxal degradation in Aspergillus campestris IBT 28561

Class: Secondary metabolite metabolism. Proteins placed by automatic annotation (unreviewed entries).

Sub-pathway: (R)-lactate from methylglyoxal
Step 1 of 2: lactoylglutathione lyase (EC 4.4.1.5). Genes: P168DRAFT_297994 (A0A2I1CZY1)
  (R)-S-lactoylglutathione = methylglyoxal + glutathione [RHEA:19069]
Step 2 of 2: hydroxyacylglutathione hydrolase (EC 3.1.2.6). Genes: P168DRAFT_269851 (A0A2I1D0Z1)
  an S-(2-hydroxyacyl)glutathione + H2O = a 2-hydroxy carboxylate + glutathione + H(+) [RHEA:21864]
